One subsystem of EMBL GEMs Colwellia mytili KCTC 52417, a genome-scale metabolic model of Colwellia mytili KCTC 52417: 13 reactions and 20 genes.
The model file names no subsystems; reactions are grouped by the subsystem or pathway that their identifiers have in BiGG, VMH, KEGG or MetaCyc, so a group may be only a fragment of its pathway.

1. Aspartate kinase, EC 2.7.2.4
   L-Aspartate + ATP <=> 4-Phospho-L-aspartate + ADP  (cytosol)
   Genes: WP_085297208.1 or WP_085298948.1 or WP_085300357.1

2. Aspartate-semialdehyde dehydrogenase, EC 1.2.1.11
   L-Aspartate 4-semialdehyde + Nicotinamide adenine dinucleotide phosphate + Phosphate <=> 4-Phospho-L-aspartate + H+ + Nicotinamide adenine dinucleotide phosphate - reduced  (cytosol)
   Genes: WP_085297925.1

3. L-allo-threonine dehydrogenase, EC 1.1.1.381
   L-Allo-threonine + Nicotinamide adenine dinucleotide phosphate <=> L-2-Amino-3-oxobutanoate + H+ + Nicotinamide adenine dinucleotide phosphate - reduced  (cytosol)
   Genes: WP_085296856.1

4. Homoserine dehydrogenase (NADPH), EC 1.1.1.3
   L-Homoserine + Nicotinamide adenine dinucleotide phosphate <=> L-Aspartate 4-semialdehyde + H+ + Nicotinamide adenine dinucleotide phosphate - reduced  (cytosol)
   Genes: WP_085298948.1 or WP_085300357.1

5. Dihydrodipicolinate synthase
   L-Aspartate 4-semialdehyde + Pyruvate => 2,3-Dihydrodipicolinate + H+ + 2 H2O  (cytosol)
   Genes: WP_085296823.1 or WP_085298476.1 or WP_085299493.1

6. Dihydrodipicolinate reductase (NADPH), EC 1.3.1.26
   2,3-Dihydrodipicolinate + H+ + Nicotinamide adenine dinucleotide phosphate - reduced => Nicotinamide adenine dinucleotide phosphate + 2,3,4,5-Tetrahydrodipicolinate  (cytosol)
   Genes: WP_085296809.1

7. Tetrahydrodipicolinate succinylase, EC 2.3.1.117
   H2O + Succinyl-CoA + 2,3,4,5-Tetrahydrodipicolinate => Coenzyme A + N-Succinyl-2-L-amino-6-oxoheptanedioate  (cytosol)
   Genes: WP_085296969.1 or WP_085298073.1 or WP_085299955.1

8. Succinyldiaminopimelate transaminase, EC 2.6.1.17
   2-Oxoglutarate + N-Succinyl-LL-2,6-diaminoheptanedioate <=> L-Glutamate + N-Succinyl-2-L-amino-6-oxoheptanedioate  (cytosol)
   Genes: WP_085298577.1

9. Homoserine kinase, EC 2.7.1.39
   ATP + L-Homoserine => ADP + H+ + O-Phospho-L-homoserine  (cytosol)
   Genes: WP_085298949.1

10. Threonine synthase, EC 4.2.3.1
   H2O + O-Phospho-L-homoserine => Phosphate + L-Threonine  (cytosol)
   Genes: WP_085298950.1

11. Succinyl-diaminopimelate desuccinylase, EC 3.5.1.18
   H2O + N-Succinyl-LL-2,6-diaminoheptanedioate => LL-2,6-Diaminoheptanedioate + Succinate  (cytosol)
   Genes: WP_085297095.1 or WP_085298657.1

12. Diaminopimelate epimerase, EC 5.1.1.7
   LL-2,6-Diaminoheptanedioate <=> Meso-2,6-Diaminoheptanedioate  (cytosol)
   Genes: WP_085300134.1

13. Diaminopimelate decarboxylase, EC 4.1.1.20
   Meso-2,6-Diaminoheptanedioate + H+ => CO2 + L-Lysine  (cytosol)
   Genes: WP_085298474.1 or WP_085300135.1

Genes: WP_085297925.1, WP_085297208.1, WP_085298948.1, WP_085300357.1, WP_085296856.1, WP_085298474.1, WP_085300135.1, WP_085300134.1, WP_085296809.1, WP_085296823.1, WP_085298476.1, WP_085299493.1, WP_085298949.1, WP_085297095.1, WP_085298657.1, WP_085298577.1, WP_085296969.1, WP_085298073.1, WP_085299955.1, WP_085298950.1

Subsystem: Threonine and Lysine Metabolism